Pathway: Degradation of flavonoids - Hungatella hathewayi
KEGG pathway hhj00946
Organism: Hungatella hathewayi (Prokaryotes > Bacteria > Clostridia > Hungatella)
Projected from a reference pathway through KEGG orthologs, so not all of it need apply to this organism.
Class: Metabolism > Biosynthesis of other secondary metabolites

[Reactions]
  Daidzin => Daidzein. Daidzin + H2O <=> Daidzein + beta-D-Glucose (R13051, EC 3.2.1.21). Catalysed by beta-glucosidase: NQ487_29065, NQ487_30155, NQ487_18995, NQ487_23215; beta-glucosidase: NQ487_07570, NQ487_20885, NQ487_22030.
  Genistin => Genistein. Genistin + H2O <=> Genistein + beta-D-Glucose (R13052, EC 3.2.1.21). Catalysed by beta-glucosidase: NQ487_29065, NQ487_30155, NQ487_18995, NQ487_23215; beta-glucosidase: NQ487_07570, NQ487_20885, NQ487_22030.
  Rutin => Isoquercitrin. Rutin + H2O <=> Isoquercitrin + beta-L-Rhamnose (R13063, EC 3.2.1.40). Catalysed by alpha-L-rhamnosidase: NQ487_06175, NQ487_12720.
  Isoquercitrin => Quercetin. Isoquercitrin + H2O <=> Quercetin + beta-D-Glucose (R13065, EC 3.2.1.21). Catalysed by beta-glucosidase: NQ487_29065, NQ487_30155, NQ487_18995, NQ487_23215; beta-glucosidase: NQ487_07570, NQ487_20885, NQ487_22030.
  Naringin => Naringenin 7-O-beta-D-glucoside. Naringin + H2O <=> Naringenin 7-O-beta-D-glucoside + beta-L-Rhamnose (R13064, EC 3.2.1.40). Catalysed by alpha-L-rhamnosidase: NQ487_06175, NQ487_12720.
  Naringenin 7-O-beta-D-glucoside => Naringenin. Naringenin 7-O-beta-D-glucoside + H2O <=> Naringenin + beta-D-Glucose (R13081, EC 3.2.1.21). Catalysed by beta-glucosidase: NQ487_29065, NQ487_30155, NQ487_18995, NQ487_23215; beta-glucosidase: NQ487_07570, NQ487_20885, NQ487_22030.
